# Pyruvate metabolism - Penaeus vannamei (Pacific white shrimp)
KEGG pathway pvm00620
Organism: Penaeus vannamei (Pacific white shrimp) (Eukaryotes > Animals > other Arthropods > Crustaceans)
The steps and any description are KEGG's general ones. This genome's genes are matched to them by orthology.
Class: Metabolism > Carbohydrate metabolism

Pyruvate oxidation, pyruvate => acetyl-CoA (module M00307, complete in this genome)
1. Pyruvate + Thiamin diphosphate => 2-(alpha-Hydroxyethyl)thiamine diphosphate. Pyruvate + Thiamin diphosphate <=> 2-(alpha-Hydroxyethyl)thiamine diphosphate + CO2 (R00014, EC 1.2.4.1). Catalysed by pyruvate dehydrogenase E1 component subunit alpha: 113806262; pyruvate dehydrogenase E1 component subunit beta: Pdhb (113817644).
2. 2-(alpha-Hydroxyethyl)thiamine diphosphate + Enzyme N6-(lipoyl)lysine <=> [Dihydrolipoyllysine-residue acetyltransferase] S-acetyldihydrolipoyllysine + Thiamin diphosphate (R03270, EC 1.2.4.1). Catalysed by pyruvate dehydrogenase E1 component subunit alpha: 113806262; pyruvate dehydrogenase E1 component subunit beta: Pdhb.
3. [Dihydrolipoyllysine-residue acetyltransferase] S-acetyldihydrolipoyllysine <=> Acetyl-CoA + Enzyme N6-(dihydrolipoyl)lysine. Acetyl-CoA + Enzyme N6-(dihydrolipoyl)lysine <=> CoA + [Dihydrolipoyllysine-residue acetyltransferase] S-acetyldihydrolipoyllysine (R02569, EC 2.3.1.12). Catalysed by pyruvate dehydrogenase E2 component (dihydrolipoyllysine-residue acetyltransferase): muc (113817380).
* Alternative to steps 1-3: Pyruvate => Acetyl-CoA. Pyruvate + CoA + NAD+ <=> Acetyl-CoA + CO2 + NADH + H+ (R00209, EC 1.2.1.104). Catalysed by pyruvate dehydrogenase E1 component subunit alpha: 113806262; pyruvate dehydrogenase E1 component subunit beta: Pdhb; dihydrolipoyl dehydrogenase: 113821421; pyruvate dehydrogenase E2 component (dihydrolipoyllysine-residue acetyltransferase): muc.
4. Enzyme N6-(dihydrolipoyl)lysine <=> Enzyme N6-(lipoyl)lysine. Enzyme N6-(dihydrolipoyl)lysine + NAD+ <=> Enzyme N6-(lipoyl)lysine + NADH + H+ (R07618, EC 1.8.1.4). Catalysed by dihydrolipoyl dehydrogenase: 113821421.

Further reactions
* (S)-Malate <=> Pyruvate + CO2. (S)-Malate + NADP+ <=> Pyruvate + CO2 + NADPH + H+ (R00216, EC 1.1.1.40). Catalysed by malate dehydrogenase (oxaloacetate-decarboxylating)(NADP+): 113811598.
* Oxaloacetate <=> (S)-Malate. (S)-Malate + NAD+ <=> Oxaloacetate + NADH + H+ (R00342, EC 1.1.1.37). Catalysed by malate dehydrogenase: Mdh1 (113820410); malate dehydrogenase: Mdh2 (113811537).
* Phosphoenolpyruvate => Pyruvate. ATP + Pyruvate <=> ADP + Phosphoenolpyruvate (R00200, EC 2.7.1.40). Catalysed by pyruvate kinase: 113828822.
* Acetyl phosphate => Acetate. Acetyl phosphate + H2O <=> Acetate + Orthophosphate (R00317, EC 3.6.1.7). Catalysed by acylphosphatase: 113819055, 138860765.
* Acetate <=> Acetyl adenylate. ATP + Acetate <=> Diphosphate + Acetyl adenylate (R00316, EC 6.2.1.1). Catalysed by acetyl-CoA synthetase: 113805920, AcCoAS (113819304).
* Acetyl adenylate <=> Acetyl-CoA. Acetyl adenylate + CoA <=> AMP + Acetyl-CoA (R00236, EC 6.2.1.1). Catalysed by acetyl-CoA synthetase: 113805920, AcCoAS.
* Acetyl-CoA => Acetoacetyl-CoA. 2 Acetyl-CoA <=> CoA + Acetoacetyl-CoA (R00238, EC 2.3.1.9). Catalysed by acetyl-CoA C-acetyltransferase: Acat2 (113809375), Acat1 (113826365).
* Pyruvate => Oxaloacetate. ATP + Pyruvate + HCO3- <=> ADP + Orthophosphate + Oxaloacetate (R00344, EC 6.4.1.1). Catalysed by pyruvate carboxylase: PCB (113816459).
* Acetyl-CoA => Malonyl-CoA. ATP + Acetyl-CoA + HCO3- <=> ADP + Orthophosphate + Malonyl-CoA (R00742, EC 6.4.1.2). Catalysed by acetyl-CoA carboxylase / biotin carboxylase 1: ACC (113808717).
* Phosphoenolpyruvate => Pyruvate. Nucleoside triphosphate + Pyruvate <=> NDP + Phosphoenolpyruvate (R02320, EC 2.7.1.40). Catalysed by pyruvate kinase: 113828822.
* Oxaloacetate <=> Phosphoenolpyruvate. GTP + Oxaloacetate <=> GDP + Phosphoenolpyruvate + CO2 (R00431, EC 4.1.1.32). Catalysed by phosphoenolpyruvate carboxykinase (GTP): 113819349, 113824256, 113826096.
* Oxaloacetate <=> Phosphoenolpyruvate. ITP + Oxaloacetate <=> IDP + Phosphoenolpyruvate + CO2 (R00726, EC 4.1.1.32). Catalysed by phosphoenolpyruvate carboxykinase (GTP): 113819349, 113824256, 113826096.
* (S)-Malate <=> Fumarate. (S)-Malate <=> Fumarate + H2O (R01082, EC 4.2.1.2). Catalysed by fumarate hydratase, class II: 113817335.
* (S)-Lactate <=> Pyruvate. (S)-Lactate + NAD+ <=> Pyruvate + NADH + H+ (R00703, EC 1.1.1.27). Catalysed by L-lactate dehydrogenase: Ldh (113809991).
* Ethanol <=> Acetaldehyde. Ethanol + NADP+ <=> Acetaldehyde + NADPH + H+ (R00746, EC 1.1.1.2). Catalysed by alcohol dehydrogenase (NADP+): 113804702, 113804731, 113816554, 113821670, 113827177.
* Acetaldehyde <=> Acetate. Acetaldehyde + NAD+ + H2O <=> Acetate + NADH + H+ (R00710, EC 1.2.1.3). Catalysed by aldehyde dehydrogenase (NAD+): 113803075, Aldh (113813438), 113823713; aldehyde dehydrogenase family 9 member A1: 113817093; aldehyde dehydrogenase family 7 member A1: Aldh7A1 (113805908).
* Ethanol <=> Acetaldehyde. Ethanol + NAD+ <=> Acetaldehyde + NADH + H+ (R00754, EC 1.1.1.1). Catalysed by S-(hydroxymethyl)glutathione dehydrogenase / alcohol dehydrogenase: 113800170, 113800171.
* (R)-S-Lactoylglutathione => (R)-Lactate. (R)-S-Lactoylglutathione + H2O <=> Glutathione + (R)-Lactate (R01736, EC 3.1.2.6). Catalysed by hydroxyacylglutathione hydrolase: tzn (113814490).
* (R)-Lactaldehyde <=> Methylglyoxal. (R)-Lactaldehyde + NAD+ <=> Methylglyoxal + NADH + H+ (R02527, EC 1.1.1.79). Catalysed by glyoxylate/hydroxypyruvate reductase: 113806196.
* (R)-S-Lactoylglutathione <=> Methylglyoxal. (R)-S-Lactoylglutathione <=> Glutathione + Methylglyoxal (R02530, EC 4.4.1.5). Catalysed by lactoylglutathione lyase: Glo1 (113806294).

Compounds on the reference map, across all species
Pyruvate; Acetyl-CoA; Acetate; Oxaloacetate; Succinate; Formate; Thiamin diphosphate; Phosphoenolpyruvate; Malonyl-CoA; Acetaldehyde; Fumarate; (S)-Malate; (S)-Lactate; Acetyl phosphate; (R)-Lactate; Acetoacetyl-CoA; (S)-Lactaldehyde; Ethanol; Methylglyoxal; (R)-Lactaldehyde; (R)-2-Hydroxybutane-1,2,4-tricarboxylate; (R)-2-Ethylmalate; alpha-Isopropylmalate; Acetylenedicarboxylate; (R)-S-Lactoylglutathione; 2-Hydroxyethylenedicarboxylate; 2-(alpha-Hydroxyethyl)thiamine diphosphate; Acetyl adenylate; 2-Propylmalate; Enzyme N6-(lipoyl)lysine; Enzyme N6-(dihydrolipoyl)lysine; [Dihydrolipoyllysine-residue acetyltransferase] S-acetyldihydrolipoyllysine

Modules complete in this genome
* Pyruvate oxidation, pyruvate => acetyl-CoA (M00307)

Related pathways
* Glycolysis / Gluconeogenesis; Citrate cycle (TCA cycle); Fatty acid biosynthesis; Alanine, aspartate and glutamate metabolism; Glycine, serine and threonine metabolism; Valine, leucine and isoleucine biosynthesis; Lysine biosynthesis; Glyoxylate and dicarboxylate metabolism; Propanoate metabolism; Butanoate metabolism; Nicotinate and nicotinamide metabolism
